Organism: Oligella urethralis DNF00040. Proteins placed by automatic annotation (unreviewed entries).

Member: pyruvate, water dikinase (EC 2.7.9.2). Genes: HMPREF2130_08055 (A0A095Z5Q4)
  pyruvate + ATP + H2O = phosphoenolpyruvate + AMP + phosphate + 2 H(+) [RHEA:11364]
Member: glucose-6-phosphate isomerase (EC 5.3.1.9). Genes: pgi (HMPREF2130_00310, A0A095ZE23)
  alpha-D-glucose 6-phosphate = beta-D-fructose 6-phosphate [RHEA:11816]
Member: triose-phosphate isomerase (EC 5.3.1.1). Genes: tpiA (HMPREF2130_04775, A0A095Z8V8)
  D-glyceraldehyde 3-phosphate = dihydroxyacetone phosphate [RHEA:18585]

Pathway: gluconeogenesis (carbohydrate biosynthesis) in Oligella urethralis DNF00040.
